Pathway: Vancomycin resistance - Bacillus sonorensis
KEGG pathway bson01502
Organism: Bacillus sonorensis (Prokaryotes > Bacteria > Bacilli > Bacillus)
The steps and any description are KEGG's general ones. This genome's genes are matched to them by orthology.
Class: Human Diseases > Drug resistance: antimicrobial

Vancomycin (VCM) is a glycopeptide antibiotic agent that inhibits the synthesis of peptidolgycan in the production of bacterial cell walls. It is active in most Gram-positive bacteria and acts by binding to the D-Ala-D-Ala C-terminus of pentapeptide, thus blocking the addition of subunits to the peptidoglycan backbone. The resistance to VCM was first described among enterococci in the late 1980s in Europe. Subsequently, vancomycin-resistant enteococci (VRE) have been observed in many countries. The genes encoding resistance are carried on plasmids that can tranfer themselves from cell to cell and on tranponsons that can jump from plamids to the chromosome. Up to now, at least six resistance operon types are characterized, namely VanA, VanB, VanC, VanD, VanE and VanG. The VanA and VanB operons are detected on plasmids or in the chromosome, whereas the rest are found in the chromosome. In addition, Streptomyces, which is non-pathogenic, non-glycopeptide-producing actinomycete, also shows high-level resistance to VCM. In Streptomyces, novel genes (vanK and vanJ) are characterized with no counterparts found in the resistance clusters of pathogenic bacteria. The expression of vancomycin resistance pathway is induced by the VanS-VanR two component system, and D-Ala-D-Lac or D-Ala-D-Ser dipsipeptides are formed in place of D-Ala-D-Ala dipeptide. Thus, VCM cannot bind to pentadepsipeptide[D-Lac] or pentadepsipeptide[D-Ser]. The D-Ala-D-Lac variation shows high levels of resistance to VCM, especially in VanA type, wheras the D-Ala-D-Ser variation shows low levels of resistance. The modified pepidoglycan can interact with cross-linking enzymes (PBPs), thus cell wall is successfully formed.

Genes:
- S101395_04467: D-alanine--D-alanine ligase [K01921; EC 6.3.2.4]
- S101395_02659: Alanine racemase [K01775; EC 5.1.1.1]
- S101395_04459: Alanine racemase [K01775; EC 5.1.1.1]
- murF (S101395_04466): UDP-N-acetylmuramoyl-tripeptide--D-alanyl-D-alanine ligase [K01929; EC 6.3.2.10]
- mraY (S101395_03217): Phospho-N-acetylmuramoyl-pentapeptide-transferase [K01000; EC 2.7.8.13]
- murG (S101395_03214): Undecaprenyldiphospho-muramoylpentapeptide beta-N-acetylglucosaminyltransferase [K02563; EC 2.4.1.227]
- vanY (S101395_02322): Serine-type D-Ala-D-Ala carboxypeptidase [K07260; EC 3.4.17.14]
